Worm-GEM: Serotonin and melatonin biosynthesis
Organism: Caenorhabditis elegans
13 reactions and 18 genes.

1. L-tryptophan,tetrahydrobiopterin:oxygen oxidoreductase(5-hydroxylating) (MAR04537), EC 1.14.16.4
   O2 + tetrahydrobiopterin + tryptophan → 4alpha-hydroxytetrahydrobiopterin + 5-hydroxy-L-tryptophan  (cytosol)
   Genes: tph-1

2. 5-Hydroxy-L-tryptophan decarboxy-lyase (MAR04545), EC 4.1.1.28
   5-hydroxy-L-tryptophan + H+ → CO2 + serotonin  (cytosol)
   Genes: bas-1 or basl-1 or tdc-1
   Evidence: PMID 11513473

3. Pictet-Spengler condensation of serotonin with formaldehyde (MAR04554)
   formaldehyde + serotonin → 6-hydroxy-1,2,3,4-tetrahydro-beta-carboline + H2O  (cytosol)
   Evidence: PMID 8891913

4. S-Adenosyl-L-methionine:amine N-methyltransferase (MAR04555), EC 2.1.1.49
   SAM + serotonin → H+ + N-methylserotonin + SAH  (cytosol)
   Genes: anmt-2

5. S-Adenosyl-L-methionine:amine N-methyltransferase (MAR04556), EC 2.1.1.49
   N-methylserotonin + SAM ⇌ bufotenine + 2 H+ + SAH  (cytosol)
   Genes: anmt-2

6. 5-Hydroxytryptamine:oxygen oxidoreductase(deaminating)(flavin-containing) (MAR04558), EC 1.4.3.4
   H2O + O2 + serotonin → 5-hydroxyindoleacetaldehyde + H+ + H2O2 + NH3  (cytosol)
   Genes: amx-2

7. 5-Hydroxyindoleacetaldehyde:NAD+ oxidoreductase (MAR04559), EC 1.2.1.3
   5-hydroxyindoleacetaldehyde + H2O + NAD+ → 5-hydroxyindoleacetate + 2 H+ + NADH  (cytosol)
   Genes: alh-4 or alh-5 or alh-1 or alh-2 or alh-11 or alh-9
   Evidence: PMID 8155713, 8605195

8. 5-hydroxyindoleacetaldehyde:oxygen oxidoreductase (MAR04560), EC 1.2.3.1
   5-hydroxyindoleacetaldehyde + H2O + O2 → 5-hydroxyindoleacetate + H+ + H2O2  (cytosol)
   Genes: xdh-1
   Evidence: PMID 11569919, 16143537

9. alcohol dehydrogenase (5-hydroxyindoleacetaldehyde) (MAR04561), EC 1.1.1.1
   5-hydroxyindoleacetaldehyde + H+ + NADPH ⇌ 5-hydroxytryptophol + NADP+  (cytosol)
   Genes: hphd-1 or adh-5
   Evidence: PMID 10336614

10. 6-hydroxymelatonin-sulfate to 6-hydroxymelatonin conversion (MAR04549), EC 2.8.2.-
   6-hydroxymelatonin-sulfate + H+ ⇌ 6-hydroxymelatonin + sulfite  (cytosol)
   Genes: hst-1 or hst-2 or ssu-1

11. formyl-N-acetyl-5-methoxykynurenamine decarboxylation (MAR04551)
   2 formyl-N-acetyl-5-methoxykynurenamine + H2O2 → CO2 + formate + H+ + 2 N-acetyl-5-methoxykynuramine  (cytosol)
   Evidence: PMID 12044950

12. cyclic-3-hydroxymelatonin hydrolysis (MAR04553)
   cyclic-3-hydroxymelatonin + H2O ⇌ hydroxide + melatonin radical  (cytosol)
   Evidence: PMID 12044950

13. hydroxide to melatonin radical conversion (MAR04552)
   hydroxide + melatonin ⇌ melatonin radical  (cytosol)
   Evidence: PMID 12044950